Organism: Raphanus raphanistrum
Source: PlantRegMap
Method: promoter scan with the factor's binding motif, no further support

Genes with the motif in their promoter (1179):
RrC10006_p1, RrC10016_p1, RrC10062_p1, RrC10067_p1, RrC1006_p4, RrC10087_p1, RrC10087_p2, RrC1008_p5, RrC1012_p2, RrC10137_p2, RrC1013_p5, RrC1017_p6, RrC1019_p2, RrC1019_p3, RrC10244_p2, RrC1024_p6, RrC10250_p1, RrC1026_p6, RrC10282_p1, RrC10320_p1, RrC1032_p3, RrC10334_p2, RrC10343_p1, RrC10345_p1, RrC10367_p2,
RrC1036_p3, RrC10371_p1, RrC10425_p1, RrC10427_p3, RrC10454_p1, RrC10456_p1, RrC10457_p1, RrC1046_p7, RrC1046_p8, RrC10473_p2, RrC10501_p2, RrC10568_p1, RrC10585_p3, RrC10608_p1, RrC10634_p2, RrC10653_p1, RrC1066_p5, RrC10679_p1, RrC10684_p2, RrC10739_p2, RrC1075_p2, RrC1077_p4, RrC10792_p2, RrC1079_p1, RrC10817_p1,
RrC1086_p2, RrC10882_p3, RrC10885_p1, RrC10891_p2, RrC10921_p2, RrC10941_p1, RrC10943_p1, RrC10958_p1, RrC1099_p5, RrC11039_p1, RrC11043_p1, RrC1105_p3, RrC11067_p2, RrC11089_p3, RrC110_p5, RrC11109_p2, RrC1110_p5, RrC1113_p4, RrC11176_p2, RrC111_p1, RrC11202_p2, RrC11217_p1, RrC11232_p1, RrC11246_p2, RrC11282_p2,
RrC11290_p1, RrC11296_p1, RrC11303_p1, RrC11320_p4, RrC1133_p1, RrC11351_p1, RrC1135_p2, RrC1137_p1, RrC11388_p2, RrC113_p1, RrC113_p5, RrC11480_p1, RrC11481_p1, RrC114_p3, RrC11519_p2, RrC11519_p3, RrC1151_p3, RrC115_p3, RrC115_p7, RrC11632_p2, RrC1163_p5, RrC1165_p6, RrC11669_p1, RrC11708_p2, RrC11729_p1,
RrC11789_p2, RrC117_p7, RrC117_p8, RrC1180_p3, RrC11827_p3, RrC11856_p2, RrC11878_p2, RrC1193_p2, RrC11988_p1, RrC12021_p1, RrC1203_p2, RrC12094_p1, RrC1210_p3, RrC12150_p2, RrC12173_p1, RrC1218_p1, RrC12243_p1, RrC12245_p2, RrC12317_p2, RrC1232_p3, RrC1233_p5, RrC1233_p8, RrC1241_p3, RrC12439_p1, RrC1244_p3,
RrC1244_p4, RrC12488_p1, RrC12508_p1, RrC12510_p2, RrC12540_p1, RrC12550_p2, RrC12574_p1, RrC1257_p3, RrC1259_p4, RrC1262_p1, RrC1266_p5, RrC1269_p3, RrC12704_p2, RrC1270_p1, RrC12721_p1, RrC12780_p2, RrC127_p1, RrC127_p9, RrC12812_p2, RrC1286_p2, RrC12898_p2, RrC12907_p2, RrC1292_p1, RrC12966_p1, RrC129_p3,
RrC129_p8, RrC12_p4, RrC1305_p5, RrC13073_p1, RrC1309_p4, RrC13101_p1, RrC13147_p1, RrC13176_p1, RrC1318_p7, RrC1319_p3, RrC131_p8, RrC1332_p1, RrC1333_p5, RrC13375_p2, RrC1338_p2, RrC1339_p6, RrC133_p7, RrC13406_p1, RrC1347_p2, RrC1350_p1, RrC13529_p2, RrC1353_p4, RrC13558_p1, RrC13558_p2, RrC1357_p3,
RrC13646_p1, RrC1370_p2, RrC13751_p1, RrC13764_p1, RrC13764_p2, RrC1378_p2, RrC13821_p1, RrC13824_p1, RrC13835_p2, RrC1384_p2, RrC1386_p1, RrC1387_p5, RrC1387_p6, RrC1395_p2, RrC13969_p2, RrC1397_p2, RrC13997_p2, RrC14013_p2, RrC14023_p1, RrC1402_p4, RrC1406_p5, RrC14088_p1, RrC140_p8, RrC14131_p1, RrC14143_p1,
RrC141_p5, RrC14215_p3, RrC14253_p1, RrC14273_p1, RrC14358_p1, RrC14366_p1, RrC14437_p1, RrC14457_p1, RrC14481_p1, RrC144_p3, RrC1455_p1, RrC1456_p1, RrC145_p1, RrC14617_p1, RrC1461_p2, RrC14626_p1, RrC1465_p6, RrC1466_p1, RrC1468_p1, RrC14774_p1, RrC1477_p5, RrC1481_p2, RrC14822_p1, RrC1485_p2, RrC14886_p1,
RrC1491_p1, RrC1491_p5, RrC149_p1, RrC14_p12, RrC15155_p1, RrC15168_p1, RrC1517_p1, RrC15209_p1, RrC15215_p1, RrC1522_p5, RrC152_p4, RrC1537_p4, RrC1540_p2, RrC1544_p7, RrC15459_p1, RrC1546_p1, RrC15477_p1, RrC1548_p4, RrC1556_p1, RrC15570_p1, RrC15572_p2, RrC15589_p1, RrC15589_p2, RrC1558_p1, RrC15635_p1,
RrC1577_p2, RrC1579_p2, RrC15898_p1, RrC1589_p4, RrC15946_p1, RrC15976_p1, RrC1599_p1, RrC159_p5, RrC16007_p1, RrC16010_p1, RrC1602_p5, RrC16032_p1, RrC1607_p1, RrC16090_p1, RrC16090_p2, RrC16134_p1, RrC1617_p1, RrC1625_p2, RrC1627_p2, RrC1635_p4, RrC1637_p1, RrC16446_p2, RrC16455_p1, RrC16456_p1, RrC164_p6,
RrC1653_p1, RrC165_p6, RrC1660_p4, RrC1660_p5, RrC1660_p6, RrC1662_p1, RrC16696_p1, RrC16735_p1, RrC16748_p1, RrC16751_p1, RrC16806_p1, RrC16845_p1, RrC1686_p6, RrC1687_p2, RrC1688_p1, RrC16915_p1, RrC1691_p2, RrC1691_p3, RrC16966_p1, RrC1696_p3, RrC169_p1, RrC17088_p1, RrC17112_p1, RrC17138_p1, RrC17138_p2,
RrC17148_p1, RrC171_p3, RrC171_p7, RrC17242_p1, RrC1724_p2, RrC17325_p1, RrC173_p3, RrC1742_p6, RrC1744_p3, RrC17485_p1, RrC174_p10, RrC174_p11, RrC17511_p1, RrC1754_p4, RrC1755_p5, RrC17602_p1, RrC1766_p3, RrC1769_p1, RrC1770_p5, RrC1771_p3, RrC1771_p4, RrC17762_p1, RrC1777_p1, RrC1778_p3, RrC177_p10,
RrC17801_p1, RrC17802_p1, RrC17830_p1, RrC17860_p1, RrC1787_p3, RrC17895_p1, RrC18000_p1, RrC18128_p1, RrC1815_p2, RrC18208_p1, RrC1821_p3, RrC18229_p2, RrC18250_p1, RrC1829_p7, RrC1832_p4, RrC1836_p1, RrC1841_p2, RrC1843_p1, RrC1847_p2, RrC1852_p4, RrC18580_p1, RrC1858_p3, RrC1861_p1, RrC1863_p4, RrC18692_p1,
RrC18787_p1, RrC1889_p4, RrC1891_p4, RrC18965_p1, RrC1906_p1, RrC1909_p3, RrC1910_p1, RrC1916_p2, RrC19173_p1, RrC19195_p1, RrC1919_p5, RrC19222_p1, RrC1922_p4, RrC19246_p2, RrC19290_p1, RrC193_p11, RrC1946_p2, RrC1946_p3, RrC19479_p1, RrC19481_p1, RrC194_p5, RrC1950_p4, RrC1950_p5, RrC19520_p2, RrC1957_p5,
RrC1969_p2, RrC19757_p1, RrC1976_p2, RrC19826_p1, RrC19842_p1, RrC19869_p1, RrC198_p7, RrC19908_p1, RrC1993_p2, RrC19941_p1, RrC1998_p2, RrC1_p27, RrC1_p5, RrC20063_p1, RrC20079_p2, RrC2015_p2, RrC20163_p1, RrC2021_p3, RrC2021_p7, RrC20296_p1, RrC202_p6, RrC2034_p2, RrC20453_p1, RrC2045_p3, RrC2048_p1,
RrC2049_p2, RrC2053_p1, RrC2055_p1, RrC205_p10, RrC205_p9, RrC20660_p1, RrC2068_p3, RrC20754_p1, RrC2075_p5, RrC2078_p3, RrC2079_p1, RrC20858_p1, RrC20866_p1, RrC20906_p1, RrC2095_p6, RrC20960_p1, RrC209_p2, RrC209_p3, RrC20_p12, RrC20_p6, RrC21126_p1, RrC2112_p5, RrC2117_p7, RrC2125_p4, RrC21279_p1,
RrC2129_p5, RrC21301_p2, RrC2132_p3, RrC21342_p2, RrC2135_p1, RrC21451_p1, RrC2148_p2, RrC2148_p5, RrC21521_p1, RrC21592_p1, RrC215_p2, RrC2163_p1, RrC2172_p1, RrC2173_p1, RrC2174_p3, RrC21789_p1, RrC21908_p1, RrC2197_p1, RrC22087_p1, RrC2208_p2, RrC22120_p1, RrC2213_p3, RrC22169_p1, RrC2217_p2, RrC2223_p1,
RrC2223_p2, RrC2225_p2, RrC22289_p1, RrC2228_p2, RrC22324_p1, RrC22370_p1, RrC22386_p1, RrC2238_p3, RrC2238_p4, RrC2241_p1, RrC2242_p3, RrC22467_p1, RrC2257_p2, RrC2259_p3, RrC225_p7, RrC2260_p3, RrC2260_p4, RrC22847_p1, RrC2285_p4, RrC2288_p2, RrC2290_p4, RrC2291_p2, RrC2296_p1, RrC2298_p1, RrC23114_p1,
RrC23177_p1, RrC2318_p4, RrC2319_p3, RrC2330_p1, RrC2331_p1, RrC23368_p1, RrC23449_p1, RrC23459_p2, RrC23491_p1, RrC23650_p1, RrC2379_p2, RrC239_p3, RrC2404_p1, RrC240_p8, RrC2416_p2, RrC2436_p1, RrC2458_p2, RrC2466_p1, RrC2470_p1, RrC2473_p2, RrC2480_p3, RrC24887_p1, RrC2488_p2, RrC248_p5, RrC24972_p1,
RrC249_p4, RrC249_p9, RrC2500_p3, RrC2501_p2, RrC2503_p2, RrC250_p3, RrC25238_p2, RrC2525_p1, RrC2529_p2, RrC252_p2, RrC2534_p1, RrC25356_p1, RrC2539_p2, RrC25463_p1, RrC25564_p1, RrC25698_p1, RrC2577_p2, RrC25865_p1, RrC2591_p2, RrC25931_p1, RrC25949_p1, RrC25_p4, RrC25_p5, RrC2608_p2, RrC260_p3,
RrC26138_p1, RrC2613_p2, RrC262_p6, RrC262_p7, RrC26369_p1, RrC2650_p5, RrC26516_p1, RrC26525_p1, RrC2657_p2, RrC2668_p3, RrC2674_p3, RrC2680_p1, RrC2683_p1, RrC26860_p1, RrC26897_p1, RrC2689_p3, RrC2690_p5, RrC2694_p2, RrC26978_p1, RrC27003_p1, RrC2705_p4, RrC2710_p2, RrC27116_p1, RrC27150_p1, RrC27157_p1,
RrC27282_p1, RrC2733_p2, RrC2744_p1, RrC2745_p1, RrC2745_p2, RrC27466_p1, RrC2757_p2, RrC2758_p1, RrC2766_p1, RrC2771_p1, RrC277_p5, RrC2788_p1, RrC2788_p2, RrC27_p2, RrC27_p7, RrC28038_p1, RrC2806_p2, RrC280_p3, RrC281_p1, RrC2823_p1, RrC2823_p2, RrC28245_p1, RrC28266_p2, RrC28316_p1, RrC2831_p2,
RrC28366_p1, RrC283_p7, RrC2846_p3, RrC2864_p3, RrC2899_p3, RrC28_p15, RrC2902_p2, RrC2902_p3, RrC2903_p3, RrC2903_p4, RrC29129_p1, RrC2918_p2, RrC2929_p3, RrC292_p11, RrC2935_p6, RrC2941_p3, RrC29448_p1, RrC2951_p2, RrC2964_p2, RrC2964_p3, RrC2971_p1, RrC2972_p3, RrC299_p11, RrC29_p5, RrC30116_p1,
RrC3013_p4, RrC30180_p1, RrC30193_p1, RrC3029_p3, RrC30397_p1, RrC30471_p1, RrC3052_p3, RrC3058_p5, RrC305_p5, RrC305_p6, RrC3072_p1, RrC3072_p3, RrC30762_p1, RrC30772_p1, RrC3077_p2, RrC3079_p1, RrC307_p12, RrC3087_p3, RrC30_p4, RrC3100_p3, RrC3100_p4, RrC3114_p3, RrC31150_p1, RrC3115_p3, RrC3115_p4,
RrC3116_p3, RrC3136_p3, RrC314_p5, RrC3153_p1, RrC31628_p1, RrC3167_p1, RrC316_p1, RrC316_p3, RrC3182_p1, RrC31903_p1, RrC31_p6, RrC3203_p2, RrC3219_p2, RrC3220_p4, RrC3222_p3, RrC3222_p4, RrC3245_p2, RrC3245_p3, RrC3248_p4, RrC3253_p4, RrC3283_p2, RrC3288_p3, RrC3296_p3, RrC3297_p2, RrC3323_p5,
RrC3333_p3, RrC3341_p8, RrC33507_p1, RrC33624_p1, RrC3367_p1, RrC336_p7, RrC3377_p2, RrC3380_p1, RrC34082_p1, RrC3417_p1, RrC3425_p2, RrC3431_p2, RrC347_p1, RrC34865_p1, RrC3488_p2, RrC34_p6, RrC3505_p5, RrC3508_p1, RrC3534_p1, RrC3543_p2, RrC3544_p2, RrC35616_p1, RrC357_p3, RrC35854_p1, RrC3601_p2,
RrC3612_p2, RrC363_p3, RrC364_p1, RrC3657_p4, RrC3662_p2, RrC368_p3, RrC3690_p2, RrC3692_p1, RrC3694_p2, RrC3707_p1, RrC37208_p1, RrC372_p6, RrC3730_p2, RrC376_p1, RrC3785_p2, RrC37_p8, RrC3846_p1, RrC384_p4, RrC3855_p1, RrC385_p7, RrC3861_p3, RrC3861_p4, RrC3872_p1, RrC388_p7, RrC38_p15,
RrC3900_p1, RrC3908_p5, RrC390_p7, RrC391_p6, RrC3927_p4, RrC392_p5, RrC3933_p3, RrC3944_p2, RrC3953_p3, RrC3959_p3, RrC3960_p1, RrC3964_p1, RrC3967_p1, RrC396_p9, RrC39_p6, RrC4046_p3, RrC4061_p3, RrC4073_p4, RrC4085_p1, RrC4097_p1, RrC4100_p1, RrC4110_p1, RrC4120_p2, RrC4128_p3, RrC4135_p2,
RrC4139_p2, RrC413_p2, RrC413_p4, RrC4142_p1, RrC41503_p1, RrC4178_p2, RrC4188_p2, RrC418_p1, RrC418_p2, RrC41_p1, RrC41_p9, RrC4213_p1, RrC4221_p1, RrC4223_p3, RrC4229_p3, RrC4233_p4, RrC42593_p1, RrC4259_p1, RrC4286_p2, RrC42878_p1, RrC4289_p1, RrC4289_p3, RrC4297_p2, RrC429_p2, RrC42_p3,
RrC4300_p2, RrC4301_p3, RrC4309_p3, RrC4314_p2, RrC4314_p3, RrC4314_p6, RrC4319_p2, RrC4328_p1, RrC435_p4, RrC4375_p3, RrC437_p1, RrC438_p4, RrC4421_p4, RrC4422_p1, RrC4431_p1, RrC4450_p1, RrC445_p5, RrC446_p2, RrC4476_p2, RrC4505_p3, RrC451_p7, RrC4524_p2, RrC454_p5, RrC4591_p4, RrC4598_p1,
RrC45998_p1, RrC460_p4, RrC4617_p1, RrC4632_p1, RrC4646_p2, RrC464_p5, RrC4652_p1, RrC4654_p2, RrC4661_p4, RrC4661_p5, RrC4675_p1, RrC467_p2, RrC4688_p1, RrC4693_p3, RrC4700_p2, RrC4729_p4, RrC4733_p2, RrC4737_p2, RrC47572_p1, RrC4786_p2, RrC478_p7, RrC478_p8, RrC4798_p2, RrC4799_p2, RrC480_p1,
RrC480_p2, RrC4826_p1, RrC484_p3, RrC486_p2, RrC487_p1, RrC4888_p2, RrC4895_p1, RrC48_p15, RrC4903_p1, RrC4905_p4, RrC4909_p2, RrC491_p5, RrC4927_p1, RrC4929_p2, RrC4962_p2, RrC4968_p2, RrC497_p4, RrC501_p3, RrC5034_p1, RrC5046_p2, RrC5052_p1, RrC5072_p1, RrC507_p1, RrC507_p2, RrC5098_p3,
RrC5098_p4, RrC5099_p2, RrC5112_p2, RrC512_p4, RrC5136_p1, RrC5156_p1, RrC5157_p1, RrC5159_p1, RrC5181_p1, RrC5225_p1, RrC5227_p2, RrC522_p5, RrC523_p5, RrC5254_p2, RrC527_p4, RrC5294_p1, RrC52966_p1, RrC530_p9, RrC5337_p3, RrC5358_p2, RrC5377_p1, RrC5382_p2, RrC5390_p2, RrC539_p9, RrC540_p2,
RrC540_p3, RrC5428_p2, RrC544_p7, RrC5456_p3, RrC5464_p1, RrC5468_p2, RrC5510_p2, RrC55172_p1, RrC554_p1, RrC555_p5, RrC5563_p3, RrC5604_p1, RrC5627_p3, RrC563_p8, RrC5648_p2, RrC5673_p1, RrC568_p3, RrC570_p4, RrC5714_p1, RrC57167_p1, RrC57568_p1, RrC5760_p1, RrC5760_p2, RrC5778_p1, RrC577_p4,
RrC5781_p3, RrC5785_p1, RrC5797_p2, RrC580_p8, RrC5812_p2, RrC5823_p1, RrC5830_p2, RrC5840_p1, RrC5845_p2, RrC5863_p2, RrC586_p5, RrC5880_p2, RrC58_p6, RrC5923_p1, RrC595_p5, RrC5_p11, RrC6004_p2, RrC6010_p2, RrC6013_p2, RrC6026_p1, RrC603_p1, RrC6041_p1, RrC6044_p4, RrC6046_p1, RrC6096_p2,
RrC60_p1, RrC60_p11, RrC612_p8, RrC6134_p1, RrC6157_p2, RrC615_p3, RrC6160_p1, RrC6179_p1, RrC6183_p1, RrC6197_p2, RrC621_p3, RrC621_p7, RrC6249_p2, RrC6250_p2, RrC6272_p3, RrC6274_p1, RrC62882_p1, RrC6288_p1, RrC6288_p2, RrC629_p8, RrC629_p9, RrC6321_p1, RrC6340_p2, RrC6344_p1, RrC6347_p1,
RrC636_p4, RrC636_p8, RrC6409_p1, RrC6416_p1, RrC641_p4, RrC6438_p1, RrC644_p3, RrC6452_p3, RrC6452_p4, RrC645_p6, RrC6461_p1, RrC6479_p1, RrC647_p8, RrC6486_p2, RrC6494_p2, RrC6506_p1, RrC650_p11, RrC6517_p2, RrC651_p4, RrC6524_p1, RrC653_p2, RrC6558_p1, RrC6578_p1, RrC657_p4, RrC65_p8,
RrC6601_p1, RrC661_p6, RrC6630_p3, RrC664_p1, RrC6654_p1, RrC665_p2, RrC6694_p2, RrC6712_p2, RrC6733_p2, RrC673_p4, RrC6745_p2, RrC6746_p1, RrC6758_p2, RrC675_p4, RrC6775_p3, RrC6794_p1, RrC681_p4, RrC682_p3, RrC6849_p2, RrC6858_p1, RrC685_p6, RrC6877_p1, RrC6906_p1, RrC6909_p2, RrC6926_p2,
RrC6936_p1, RrC6966_p2, RrC6979_p1, RrC69_p1, RrC701_p2, RrC701_p8, RrC7022_p1, RrC7023_p3, RrC7037_p2, RrC7083_p1, RrC7095_p2, RrC70_p11, RrC7102_p1, RrC7107_p1, RrC7126_p1, RrC7151_p1, RrC7153_p1, RrC716_p1, RrC717_p2, RrC7184_p1, RrC719_p7, RrC720_p3, RrC721_p4, RrC7238_p2, RrC724_p2,
RrC727_p2, RrC72_p13, RrC72_p14, RrC7309_p2, RrC7310_p1, RrC7311_p3, RrC7317_p2, RrC731_p2, RrC731_p4, RrC7329_p1, RrC733_p3, RrC7340_p2, RrC7348_p3, RrC7355_p2, RrC7380_p3, RrC739_p5, RrC7400_p2, RrC741_p2, RrC743_p4, RrC7455_p1, RrC745_p4, RrC7462_p2, RrC7467_p1, RrC7493_p1, RrC7511_p4,
RrC7514_p1, RrC7525_p2, RrC752_p5, RrC752_p6, RrC753_p3, RrC754_p5, RrC757_p1, RrC7582_p1, RrC7615_p1, RrC7622_p1, RrC762_p1, RrC7681_p1, RrC7728_p1, RrC7781_p2, RrC7827_p2, RrC7841_p1, RrC784_p7, RrC7857_p1, RrC7870_p1, RrC7879_p1, RrC7891_p1, RrC7898_p2, RrC7902_p1, RrC7903_p1, RrC7952_p3,
RrC7962_p1, RrC7976_p1, RrC79_p8, RrC7_p7, RrC8002_p2, RrC8021_p1, RrC8044_p1, RrC8077_p1, RrC808_p4, RrC8096_p1, RrC809_p5, RrC80_p3, RrC8115_p2, RrC8140_p1, RrC8143_p1, RrC815_p6, RrC818_p5, RrC8197_p1, RrC821_p1, RrC8229_p3, RrC8247_p3, RrC827_p2, RrC8283_p3, RrC829_p5, RrC82_p2,
RrC834_p6, RrC836_p1, RrC8374_p1, RrC8376_p1, RrC83_p11, RrC83_p12, RrC8430_p1, RrC8465_p1, RrC8471_p1, RrC8512_p2, RrC8531_p1, RrC8577_p1, RrC8591_p1, RrC8606_p1, RrC8614_p1, RrC8620_p1, RrC8628_p1, RrC8643_p1, RrC8649_p2, RrC864_p1, RrC8651_p1, RrC8652_p4, RrC86_p10, RrC8708_p1, RrC8736_p2,
RrC8778_p1, RrC8779_p2, RrC8845_p1, RrC8877_p2, RrC888_p4, RrC8907_p2, RrC892_p2, RrC8939_p1, RrC895_p1, RrC8971_p3, RrC897_p2, RrC8_p2, RrC8_p9, RrC9038_p1, RrC9054_p1, RrC9058_p1, RrC905_p2, RrC9090_p1, RrC9093_p2, RrC9099_p1, RrC9123_p2, RrC9124_p2, RrC912_p4, RrC9135_p1, RrC913_p1,
RrC9185_p1, RrC9190_p1, RrC9191_p2, RrC9212_p1, RrC9218_p1, RrC9219_p1, RrC921_p4, RrC9236_p1, RrC9267_p1, RrC933_p4, RrC9341_p1, RrC9342_p1, RrC936_p3, RrC936_p4, RrC9370_p1, RrC9372_p1, RrC937_p5, RrC937_p6, RrC938_p2, RrC938_p4, RrC9392_p2, RrC9418_p1, RrC943_p6, RrC9440_p1, RrC946_p3,
RrC9475_p1, RrC947_p1, RrC9517_p2, RrC9539_p1, RrC956_p3, RrC9587_p1, RrC958_p6, RrC959_p4, RrC9603_p1, RrC9625_p2, RrC9633_p2, RrC963_p3, RrC965_p3, RrC9683_p1, RrC9695_p2, RrC9695_p3, RrC969_p7, RrC973_p2, RrC974_p7, RrC9773_p1, RrC9813_p2, RrC9848_p2, RrC9890_p1, RrC9906_p2, RrC993_p2,
RrC9956_p1, RrC9971_p1, RrC9_p11, RrC9_p12

Regulon: RrC490_p5 targets
